# Protein biosynthesis > translation initiation > Pre-Initiation Complex (PIC) module > eIF2 Met-tRNA binding factor activity > eIF2 Met-tRNA binding factor complex > eIF2-alpha component activity > component eIF2-alpha

Organism: Physcomitrium patens
Source: MapMan bin assignment (MapMan store resource 542)

Genes assigned to this bin (2):
- pp3c12_11890v3.1
- pp3c3_32110v3.1

Identifier: 17.3.1.2.1.1.1
Parent bin: Protein biosynthesis > translation initiation > Pre-Initiation Complex (PIC) module > eIF2 Met-tRNA binding factor activity > eIF2 Met-tRNA binding factor complex > eIF2-alpha component activity
